FMN biosynthesis in Gulbenkiania mobilis

Class: Cofactor biosynthesis. Proteins placed by automatic annotation (unreviewed entries).

Sub-pathway: FMN from riboflavin (ATP route)
Step 1 of 1: riboflavin kinase (EC 2.7.1.26); FAD synthase (EC 2.7.7.2). Genes: Ga0061063_0374 (A0A0K6GSB8)
  riboflavin + ATP = FMN + ADP + H(+) [RHEA:14357]
  FMN + ATP + H(+) = FAD + diphosphate [RHEA:17237]
